Organism: Vannielia litorea. Proteins placed by automatic annotation (unreviewed entries).

Other members. Genes: SAMN05444002_2440 (A0A1N6GFD4)

Pathway: nitrate reduction (assimilation) (nitrogen metabolism) in Vannielia litorea.
